GDP-L-fucose biosynthesis via de novo pathway in Leptospira wolbachii serovar Codice str. CDC

Class: Nucleotide-sugar biosynthesis. Proteins placed by automatic annotation (unreviewed entries).

Sub-pathway: GDP-L-fucose from GDP-alpha-D-mannose
Step 2 of 2: GDP-L-fucose synthase (EC 1.1.1.271). Genes: fcl (LEP1GSC195_1066, R9A7V1)
  GDP-beta-L-fucose + NADP(+) = GDP-4-dehydro-alpha-D-rhamnose + NADPH + H(+) [RHEA:18885]
